Tricin biosynthesis

Organism: Papaver somniferum
Source: Plant Reactome R-PSO-9609573; GO: flavonoid biosynthetic process (GO:0009813)

Inferred computationally, by protein orthology, from the curated rice pathway; names of forms and residue numbers follow that pathway's proteins.

Part of: Secondary metabolism

Steps (the source gives no order; links and order are inferred where one step's product is used by another):

Reaction 1: Desaturation of Naringenin
naringenin + 2OG + O2 → apigenin + SUCCA + H2O + CO2
Takes place in: cytosol
Catalyst: Homologues of CYP93G1, flavone synthase activity (EC 1.14.20.5)
Where:
  naringenin = (S)-naringenin
  2OG = 2-oxoglutarate(2-)
  SUCCA = succinate(2-)
  Homologues of CYP93G1 = any of LOC113311111, LOC113313865, LOC113322600, LOC113310822, LOC113323488, LOC113313570
Followed by: step 2

Reaction 2: Conversion of apigenein to luteolin
NADPH + apigenin + O2 → H2O + luteolin + NADP+
Takes place in: cytosol

Reaction 3: Conversion of chrysoeriol to selgin
Chrysoeriol + O2 + NADPH → H2O + Selgin + NADP+
Takes place in: cytosol
Catalyst: Homologues of CYP75B4 [endoplasmic reticulum membrane], flavonoid 3'-monooxygenase activity (EC 1.14.14.82)
Where:
  Chrysoeriol = 4',5,7-trihydroxy-3'-methoxyflavone
  Selgin = 3'-O-methyltricetin
  Homologues of CYP75B4 = any of LOC113275817, LOC113323649, LOC113314103

Members (9): LOC113275817, LOC113310822, LOC113311111, LOC113313570, LOC113313865, LOC113314103, LOC113322600, LOC113323488, LOC113323649